One subsystem of EMBL GEMs Micromonospora chersina DSM 44151, a genome-scale metabolic model of Micromonospora chersina DSM 44151: 123 reactions and 119 genes.
The model file names no subsystems; reactions are grouped by the subsystem or pathway that their identifiers have in BiGG, VMH, KEGG or MetaCyc, so a group may be only a fragment of its pathway.

- Chorismate + L-Glutamine → 4-amino-4-deoxychorismate + L-Glutamate in the cytosol. 4-amino-4-deoxychorismate synthase (EC 2.6.1.85), encoded by WP_091306919.1.
- 4-amino-4-deoxychorismate → 4-Aminobenzoate + H+ + Pyruvate in the cytosol. 4-aminobenzoate synthase (EC 4.1.3.38), encoded by WP_091306919.1 or WP_091317470.1.
- 4-Aminobenzoate + 6-hydroxymethyl-dihydropterin pyrophosphate → Dihydropteroate + Diphosphate in the cytosol. Dihydropteroate synthase (EC 2.5.1.15), encoded by WP_091314595.1 or WP_091317042.1.
- ATP + Dihydropteroate + L-Glutamate → ADP + 7,8-Dihydrofolate + H+ + Phosphate in the cytosol. Dihydrofolate synthase (EC 6.3.2.17), encoded by WP_091319135.1.
- 7,8-Dihydrofolate + H+ + NADPH ⇌ NADP+ + 5,6,7,8-Tetrahydrofolate in the cytosol. Dihydrofolate reductase (EC 1.5.1.3), encoded by WP_091317710.1.
- Glyceraldehyde 3-phosphate + H+ + Pyruvate → CO2 + 1-deoxy-D-xylulose 5-phosphate in the cytosol. 1-deoxy-D-xylulose 5-phosphate synthase (EC 2.2.1.7), encoded by WP_091311778.1.
- 1-deoxy-D-xylulose 5-phosphate + H+ + NADPH → 2-C-methyl-D-erythritol 4-phosphate + NADP+ in the cytosol. 1-deoxy-D-xylulose reductoisomerase (EC 1.1.1.267), encoded by WP_091312318.1.
- 2-C-methyl-D-erythritol 4-phosphate + CTP + H+ → 4-(cytidine 5'-diphospho)-2-C-methyl-D-erythritol + Diphosphate in the cytosol. 2-C-methyl-D-erythritol 4-phosphate cytidylyltransferase (EC 2.7.7.60), encoded by WP_091310538.1 or WP_091317192.1.
- 4-(cytidine 5'-diphospho)-2-C-methyl-D-erythritol + ATP → 2-phospho-4-(cytidine 5'-diphospho)-2-C-methyl-D-erythritol + ADP + H+ in the cytosol. 4-(cytidine 5'-diphospho)-2-C-methyl-D-erythritol kinase (EC 2.7.1.148), encoded by ACQPZN_RS03710.
- 2-phospho-4-(cytidine 5'-diphospho)-2-C-methyl-D-erythritol → 2-C-methyl-D-erythritol 2,4-cyclodiphosphate + CMP in the cytosol. 2-C-methyl-D-erythritol 2,4-cyclodiphosphate synthase (EC 4.6.1.12), encoded by WP_091317196.1.
- 2-C-methyl-D-erythritol 2,4-cyclodiphosphate + NADH → 1-hydroxy-2-methyl-2-(E)-butenyl 4-diphosphate + H2O + NAD+ in the cytosol. 2C-methyl-D-erythritol 2,4 cyclodiphosphate dehydratase, encoded by WP_091312314.1.
- H+ + 1-hydroxy-2-methyl-2-(E)-butenyl 4-diphosphate + NADH → Dimethylallyl diphosphate + H2O + NAD+ in the cytosol. 1-hydroxy-2-methyl-2-(E)-butenyl 4-diphosphate reductase (dmpp) (EC 1.17.1.2), encoded by WP_091313953.1 or WP_091320644.1.
- Dimethylallyl diphosphate + Isopentenyl diphosphate → Geranyl diphosphate + Diphosphate in the cytosol. Dimethylallyltranstransferase (EC 2.5.1.1), encoded by WP_091315282.1 or WP_091315701.1 or WP_091320224.1.
- Geranyl diphosphate + Isopentenyl diphosphate → Farnesyl diphosphate + Diphosphate in the cytosol. Geranyltranstransferase (EC 2.5.1.10), encoded by WP_091314016.1 or WP_091315282.1 or WP_091315698.1 or WP_091315701.1.
- Farnesyl diphosphate + 5 Isopentenyl diphosphate → All-trans-Octaprenyl diphosphate + 5 Diphosphate in the cytosol. Octaprenyl pyrophosphate synthase (EC 2.5.1.90), encoded by WP_091319409.1 or WP_091320224.1.
- 1,4-Dihydroxy-2-naphthoate + H+ + All-trans-Octaprenyl diphosphate → 2-Demethylmenaquinol 8 + CO2 + Diphosphate in the cytosol. 1,4-dihydroxy-2-naphthoate octaprenyltransferase (EC 2.5.1.74), encoded by WP_091315438.1 and WP_091315444.1.
- 2-Demethylmenaquinol 8 + S-Adenosyl-L-methionine → S-Adenosyl-L-homocysteine + H+ + Menaquinol 8 in the cytosol. S-adenosylmethione:2-demthylmenaquinole methyltransferase (menaquinone 8) (EC 2.1.1.163), encoded by WP_091321714.1 or WP_091322224.1.
- 4-Hydroxybenzoate + All-trans-Octaprenyl diphosphate → 3-Octaprenyl-4-hydroxybenzoate + Diphosphate in the cytosol. Hydroxybenzoate octaprenyltransferase (EC 2.5.1.39), no gene assigned.
- 3-Octaprenyl-4-hydroxybenzoate + H+ → 2-Octaprenylphenol + CO2 in the cytosol. Octaprenyl-hydroxybenzoate decarboxylase (EC 4.1.1.98), encoded by WP_091315438.1 or WP_091315448.1.
- 2-Octaprenylphenol + 0.5 O2 → 2-Octaprenyl-6-hydroxyphenol in the cytosol. 2-Octaprenylphenol hydroxylase, encoded by WP_091316722.1.
- Isopentenyl diphosphate ⇌ Dimethylallyl diphosphate in the cytosol. Isopentenyl-diphosphate D-isomerase (EC 5.3.3.2), encoded by WP_091315708.1.
- H+ + 1-hydroxy-2-methyl-2-(E)-butenyl 4-diphosphate + NADH → H2O + Isopentenyl diphosphate + NAD+ in the cytosol. 1-hydroxy-2-methyl-2-(E)-butenyl 4-diphosphate reductase (ipdp) (EC 1.17.1.2), encoded by WP_091313953.1 or WP_091320644.1.
- ATP + L-Cysteine + 1-deoxy-D-xylulose 5-phosphate + L-Tyrosine → 4-Methyl-5-(2-phosphoethyl)-thiazole + L-Alanine + AMP + CO2 + H+ + H2O + Diphosphate + 4-Hydroxy-benzyl alcohol in the cytosol. Thiazole phosphate synthesis, encoded by WP_091318004.1 or WP_091318008.1.
- 2-Methyl-4-amino-5-hydroxymethylpyrimidine diphosphate + 4-Methyl-5-(2-phosphoethyl)-thiazole + H+ → Diphosphate + Thiamin monophosphate in the cytosol. Thiamine-phosphate diphosphorylase (EC 2.5.1.3), encoded by WP_091318002.1 or WP_091318010.1.
- ATP + Thiamin monophosphate → ADP + Thiamine diphosphate in the cytosol. Thiamine-phosphate kinase (EC 2.7.4.16), encoded by WP_091312537.1.
- 2 H2O + Thiamine diphosphate → H+ + 2 Phosphate + Thiamin in the cytosol. Acidphosphatase (EC 3.1.3.2), encoded by ACQPZN_RS28800.
- ATP + Thiamin → ADP + H+ + Thiamin monophosphate in the cytosol. Thiamine kinase (EC 2.7.1.89), no gene assigned.
- L-Alanine + Pyridoxal 5'-phosphate → Pyridoxamine 5'-phosphate + Pyruvate in the cytosol. Alanine transaminase, encoded by WP_091305901.1 or WP_091320216.1.
- H2O + Pyridoxamine 5'-phosphate → Phosphate + Pyridoxamine in the cytosol. Hypothetical enyme (EC 3.1.3.74), encoded by ACQPZN_RS21600.
- ATP + Pyridoxamine → ADP + H+ + Pyridoxamine 5'-phosphate in the cytosol. Pyridoxamine kinase (EC 2.7.1.35), encoded by WP_091306990.1.
- H2O + O2 + Pyridoxamine 5'-phosphate → Hydrogen peroxide + Ammonium + Pyridoxal 5'-phosphate in the cytosol. Pyridoxamine 5'-phosphate oxidase (EC 1.4.3.5), encoded by WP_091313723.1 or WP_091314969.1.
- D-Alanine + Pyridoxal 5'-phosphate → Pyridoxamine 5'-phosphate + Pyruvate in the cytosol. D-alanine transaminase, encoded by WP_091305901.1 or WP_091320216.1.
- H2O + Pyridoxal 5'-phosphate → Phosphate + Pyridoxal in the cytosol. Pyridoxal 5-phosphate phosphatase (EC 3.1.3.74), encoded by WP_091306990.1 or WP_091316426.1 or ACQPZN_RS31490 or ACQPZN_RS21600.
- ATP + Pyridoxal → ADP + H+ + Pyridoxal 5'-phosphate in the cytosol. Pyridoxal kinase (EC 2.7.1.35), encoded by WP_091306990.1.
- ATP + L-Glutamate + TRNA (Glu) → AMP + L-Glutamyl-tRNA(Glu) + Diphosphate in the cytosol. Glutamyl-tRNA synthetase (EC 6.1.1.24), encoded by WP_091319661.1.
- L-Glutamyl-tRNA(Glu) + H+ + NADPH → L-Glutamate 1-semialdehyde + NADP+ + TRNA (Glu) in the cytosol. Glutamyl-tRNA reductase (EC 1.2.1.70), encoded by WP_091317639.1.
- L-Glutamate 1-semialdehyde ⇌ 5-Amino-4-oxopentanoate in the cytosol. Glutamate-1-semialdehyde aminotransferase (EC 5.4.3.8), encoded by WP_091315481.1.
- 2 5-Amino-4-oxopentanoate → H+ + 2 H2O + Porphobilinogen in the cytosol. Porphobilinogen synthase (EC 4.2.1.24), encoded by WP_091317647.1.
- H2O + 4 Porphobilinogen → Hydroxymethylbilane + 4 Ammonium in the cytosol. Hydroxymethylbilane synthase (EC 4.3.1.8), encoded by hemC.
- Hydroxymethylbilane → H2O + Uroporphyrinogen III in the cytosol. Uroporphyrinogen-III synthase (EC 4.2.1.75), encoded by ACQPZN_RS28770.
- 2 S-Adenosyl-L-methionine + Uroporphyrinogen III → 2 S-Adenosyl-L-homocysteine + Dihydrosirohydrochlorin + H+ in the cytosol. Uroporphyrinogen methyltransferase (EC 2.1.1.107), encoded by WP_091319026.1.
- Dihydrosirohydrochlorin + NAD+ → H+ + NADH + Sirohydrochlorin in the cytosol. Sirohydrochlorin dehydrogenase (NAD) (EC 1.3.1.76), encoded by WP_091319026.1.
- Fe2+ + Sirohydrochlorin → 3 H+ + Siroheme in the cytosol. Sirohydrochlorin ferrochelatase (EC 4.99.1.4), encoded by WP_091319026.1.
- Dihydrosirohydrochlorin + NAD+ → H+ + NADH + Sirohydrochlorin 2 in the cytosol. SHCHD3, encoded by WP_091319026.1.
- 4 H+ + Uroporphyrinogen III → 4 CO2 + Coproporphyrinogen III in the cytosol. Uroporphyrinogen decarboxylase (uroporphyrinogen III) (EC 4.1.1.37), encoded by WP_091311726.1.
- Coproporphyrinogen III + 2 H+ + O2 → 2 CO2 + 2 H2O + Protoporphyrinogen IX in the cytosol. Coproporphyrinogen oxidase (O2 required) (EC 1.3.3.3), encoded by WP_091319250.1.
- 1.5 O2 + Protoporphyrinogen IX → 3 H2O + Protoporphyrin in the cytosol. Protoporphyrinogen oxidase (aerobic) (EC 1.3.3.4), encoded by WP_091311722.1 or WP_091318721.1 or WP_091319440.1.
- Fe2+ + Protoporphyrin → 2 H+ + Protoheme in the cytosol. Ferrochelatase (EC 4.99.1.1), encoded by WP_091320913.1.
- L-Glutamate + 2-Oxo-3-hydroxy-4-phosphobutanoate ⇌ 2-Oxoglutarate + O-Phospho-4-hydroxy-L-threonine in the cytosol. O-Phospho-4-hydroxy-L-threonine:2-oxoglutarate aminotransferase (EC 2.6.1.52), encoded by WP_091314975.1.
- 2-Oxoglutarate + H+ + Isochorismate → 2-succinyl-5-enolpyruvyl-6-hydroxy-3-cyclohexene-1-carboxylate + CO2 in the cytosol. 2-succinyl-5-enolpyruvyl-6-hydroxy-3-cyclohexene-1-carboxylate synthase (EC 2.2.1.9), no gene assigned.
- 2-succinyl-5-enolpyruvyl-6-hydroxy-3-cyclohexene-1-carboxylate → 2-Succinyl-6-hydroxy-2,4-cyclohexadiene-1-carboxylate + Pyruvate in the cytosol. 2-succinyl-6-hydroxy-2,4-cyclohexadiene 1-carboxylate synthase (EC 4.2.99.20), encoded by WP_091319221.1.
- 2-Succinyl-6-hydroxy-2,4-cyclohexadiene-1-carboxylate → H2O + O-Succinylbenzoate in the cytosol. O-succinylbenzoate-CoA synthase (EC 4.2.1.113), no gene assigned.
- ATP + CoA + O-Succinylbenzoate → AMP + Diphosphate + O-Succinylbenzoyl-CoA in the cytosol. O-succinylbenzoate-CoA ligase (EC 6.2.1.26), encoded by WP_091315830.1.
- O-Succinylbenzoyl-CoA → CoA + 1,4-Dihydroxy-2-naphthoate in the cytosol. Naphthoate synthase (EC 4.1.3.36), no gene assigned.
- H2O + O-Phospho-4-hydroxy-L-threonine → 4-Hydroxy-L-threonine + Phosphate in the cytosol. 4-Hydroxy-L-threonine synthase (EC 4.2.3.1), encoded by WP_091318693.1.
- 4-Hydroxy-L-threonine + ATP → ADP + H+ + O-Phospho-4-hydroxy-L-threonine in the cytosol. 4-Hydroxy-L-threonine kinase (EC 2.7.1), no gene assigned.
- 2-Demethylmenaquinone 8 + S-Adenosyl-L-methionine → S-Adenosyl-L-homocysteine + H+ + Menaquinone 8 in the cytosol. S-adenosylmethione:2-demethylmenaquinone methyltransferase, encoded by WP_091317574.1 or WP_091321714.1.
- 5-amino-1-(5-phospho-D-ribosyl)imidazole + H2O → 4-Amino-2-methyl-5-phosphomethylpyrimidine + 2 Formate + 4 H+ in the cytosol. 4-amino-2-methyl-5-phosphomethylpyrimidine synthetase, encoded by WP_091318013.1.
- 4-Amino-2-methyl-5-phosphomethylpyrimidine + ATP → 2-Methyl-4-amino-5-hydroxymethylpyrimidine diphosphate + ADP in the cytosol. Phosphomethylpyrimidine kinase (EC 2.7.4.7), encoded by WP_091318010.1.
- 2-Methyl-4-amino-5-hydroxymethylpyrimidine diphosphate + H2O → 4-Amino-2-methyl-5-phosphomethylpyrimidine + H+ + Phosphate in the cytosol. 2-Methyl-4-amino-5-hydroxymethylpyrimidine diphosphatase, encoded by ACQPZN_RS31490.
- 5-amino-1-(5-phospho-D-ribosyl)imidazole + H2O + NAD+ → 4-Amino-2-methyl-5-phosphomethylpyrimidine + 2 Formate + 3 H+ + NADH in the cytosol. 4-amino-2-methyl-5-phosphomethylpyrimidine synthetase, encoded by WP_091318013.1.
- L-Aspartate + H+ → Beta-Alanine + CO2 in the cytosol. Aspartate 1-decarboxylase (EC 4.1.1.15), encoded by WP_091310364.1 or WP_091317078.1.
- Beta-Alanine + ATP + (R)-Pantoate → AMP + H+ + (R)-Pantothenate + Diphosphate in the cytosol. Pantothenate synthase (EC 6.3.2.1), encoded by WP_091317077.1.
- ATP + (R)-Pantothenate → D-4'-Phosphopantothenate + ADP + H+ in the cytosol. Pantothenate kinase (EC 2.7.1.33), encoded by ACQPZN_RS29945.
- D-4'-Phosphopantothenate + CTP + L-Cysteine → N-((R)-4-Phosphopantothenoyl)-L-cysteine + CMP + H+ + Diphosphate in the cytosol. Phosphopantothenate-cysteine ligase (EC 6.3.2.5), encoded by WP_091309732.1 or ACQPZN_RS23710.
- N-((R)-4-Phosphopantothenoyl)-L-cysteine + H+ → CO2 + Pantetheine 4'-phosphate in the cytosol. Phosphopantothenoylcysteine decarboxylase (EC 4.1.1.36), encoded by WP_091309732.1 or ACQPZN_RS23710.
- ATP + H+ + Pantetheine 4'-phosphate → Dephospho-CoA + Diphosphate in the cytosol. Pantetheine-phosphate adenylyltransferase (EC 2.7.7.3), encoded by WP_091308534.1 or coaD.
- ATP + Dephospho-CoA → ADP + CoA + H+ in the cytosol. Dephospho-CoA kinase (EC 2.7.1.24), encoded by WP_091320648.1.
- L-Aspartate + Fumarate → H+ + Iminoaspartate + Succinate in the cytosol. L-aspartate oxidase (EC 1.5.99), encoded by WP_091317082.1.
- Dihydroxyacetone phosphate + Iminoaspartate → 2 H2O + Phosphate + Quinolinate in the cytosol. Quinolinate synthase (EC 2.5.1.72), encoded by WP_091322378.1.
- 2 H+ + 5-Phospho-alpha-D-ribose 1-diphosphate + Quinolinate → CO2 + Nicotinate D-ribonucleotide + Diphosphate in the cytosol. Nicotinate-nucleotide diphosphorylase (carboxylating) (EC 2.4.2.19), encoded by WP_091317085.1.
- L-Cysteine + Dethiobiotin → L-Alanine + Biotin + 2 H+ in the cytosol. Biotin synthase (ala-L producing), encoded by WP_091311526.1.
- Dethiobiotin + 2 Sulfur ⇌ Biotin + Hydrogen sulfide in the cytosol. Biotin synthase (EC 2.8.1.6), encoded by WP_091311526.1.
- ATP + Cobinamide + H+ ⇌ Adenosyl cobinamide + Inorganic triphosphate in the cytosol. Cobinamide adenyltransferase (EC 2.5.1.17), encoded by WP_091305777.1.
- ATP + Cob(I)alamin + H+ ⇌ Adenosylcobalamin + Inorganic triphosphate in the cytosol. Cob(I)alamin adenosyltransferase (EC 2.5.1.17), encoded by WP_091305777.1.
- ATP + Cobinamide + H2O → Adenosyl cobinamide + Phosphate + Diphosphate in the cytosol. Cobinamide adenyltransferase, no gene assigned.
- ATP + Cob(I)alamin + H2O → Adenosylcobalamin + Phosphate + Diphosphate in the cytosol. Cob(I)alamin adenosyltransferase (EC 2.5.1.17), no gene assigned.
- Chorismate → 4-Hydroxybenzoate + Pyruvate in the cytosol. Chorismate pyruvate lyase (EC 4.1.3.40), no gene assigned.
- D-Ribulose 5-phosphate → 3,4-dihydroxy-2-butanone 4-phosphate + Formate + H+ in the cytosol. 3,4-Dihydroxy-2-butanone-4-phosphate synthase (EC 4.1.99.12), encoded by WP_091305578.1.
- 4-(1-D-Ribitylamino)-5-aminouracil + 3,4-dihydroxy-2-butanone 4-phosphate → 6,7-Dimethyl-8-(1-D-ribityl)lumazine + 2 H2O + Phosphate in the cytosol. Riboflavin synthase (EC 2.5.1.78), encoded by WP_091309670.1 and WP_091309683.1.
- 2 6,7-Dimethyl-8-(1-D-ribityl)lumazine → 4-(1-D-Ribitylamino)-5-aminouracil + Riboflavin in the cytosol. Riboflavin synthase (EC 2.5.1.9), encoded by WP_091309670.1 and WP_091309683.1.
- ATP + Riboflavin → ADP + FMN + H+ in the cytosol. Riboflavin kinase (EC 2.7.1.26), encoded by WP_091308804.1 or ACQPZN_RS07500.
- ATP + FMN + H+ → FAD + Diphosphate in the cytosol. FMN adenylyltransferase (EC 2.7.7.2), encoded by ACQPZN_RS07500.
- FMN + H+ + NADH → Reduced FMN + NAD+ in the cytosol. FMN reductase (EC 1.5.1.42), encoded by WP_091309592.1 or WP_091312291.1 or WP_091314215.1.
- FMN + H+ + NADPH → Reduced FMN + NADP+ in the cytosol. FMN reductase (EC 1.5.1.39), encoded by WP_091309592.1 or WP_091314215.1.
- D-Erythrose 4-phosphate + H2O + NAD+ ⇌ 4-Phospho-D-erythronate + 2 H+ + NADH in the cytosol. Erythrose 4-phosphate dehydrogenase (EC 1.2.1.72), no gene assigned.
- 4-Phospho-D-erythronate + NAD+ ⇌ H+ + NADH + 2-Oxo-3-hydroxy-4-phosphobutanoate in the cytosol. Erythronate 4-phosphate (4per) dehydrogenase (EC 1.1.1.290), no gene assigned.
- ATP + GDP → AMP + H+ + Guanosine 3',5'-bis(diphosphate) in the cytosol. GDP diphosphokinase (EC 2.7.6.5), no gene assigned.
- H2O + Guanosine 3',5'-bis(diphosphate) → GDP + Diphosphate in the cytosol. Guanosine-3',5'-bis(diphosphate) 3'-diphosphatase (EC 3.1.7.2), encoded by WP_091313914.1.
- GTP + H2O → 2-Amino-4-hydroxy-6-(erythro-1,2,3-trihydroxypropyl)dihydropteridine triphosphate + Formate + H+ in the cytosol. GTP cyclohydrolase I (EC 3.5.4.16), encoded by WP_091307427.1 or folE.
- 2-Amino-4-hydroxy-6-(erythro-1,2,3-trihydroxypropyl)dihydropteridine triphosphate + H2O → Dihydroneopterin monophosphate + H+ + Diphosphate in the cytosol. Dihydroneopterin triphosphate pyrophosphatase (EC 3.6.1.67), encoded by WP_091309220.1 or WP_091310109.1 or WP_091317759.1 or WP_091318314.1 or WP_091322259.1.
- Dihydroneopterin monophosphate + H2O → Dihydroneopterin + Phosphate in the cytosol. Dihydroneopterin monophosphate dephosphorylase (EC 3.6.1.-), encoded by WP_091310109.1 or WP_091316913.1 or WP_091317759.1.
- Dihydroneopterin ⇌ 6-hydroxymethyl dihydropterin + Glycolaldehyde in the cytosol. Dihydroneopterin aldolase reversible (EC 4.1.2.25), encoded by WP_091317044.1.
- 6-hydroxymethyl dihydropterin + ATP → 6-hydroxymethyl-dihydropterin pyrophosphate + AMP + H+ in the cytosol. 6-hydroxymethyl-dihydropterin pyrophosphokinase (EC 2.7.6.3), no gene assigned.
- GTP + 3 H2O → 2,5-Diamino-6-(ribosylamino)-4-(3H)-pyrimidinone 5'-phosphate + Formate + 2 H+ + Diphosphate in the cytosol. GTP cyclohydrolase II (25drapp) (EC 3.5.4.25), encoded by WP_091305578.1.
- 2,5-Diamino-6-(ribosylamino)-4-(3H)-pyrimidinone 5'-phosphate + H+ + H2O → 5-Amino-6-(5'-phosphoribosylamino)uracil + Ammonium in the cytosol. Diaminohydroxyphosphoribosylaminopryrimidine deaminase (25drapp) (EC 3.5.4.26), encoded by WP_091309688.1.
- 5-Amino-6-(5'-phosphoribosylamino)uracil + H+ + NADPH → 5-Amino-6-(5'-phosphoribitylamino)uracil + NADP+ in the cytosol. 5-amino-6-(5-phosphoribosylamino)uracil reductase (EC 1.1.1.193), encoded by WP_091309688.1 or WP_091311594.1.
- 5-Amino-6-(5'-phosphoribitylamino)uracil + H2O → 4-(1-D-Ribitylamino)-5-aminouracil + Phosphate in the cytosol. Pyrimidine phosphatase (EC 3.1.3.-), no gene assigned.
- ATP + GTP → AMP + Guanosine 3'-diphosphate 5'-triphosphate + H+ in the cytosol. GTP diphosphokinase (EC 2.7.6.5), encoded by WP_091309860.1.
- Guanosine 3'-diphosphate 5'-triphosphate + H2O → GTP + Diphosphate in the cytosol. Guanosine 3'-diphosphate 5'-triphosphate 3'-diphosphatase (EC 3.1.7.2), encoded by WP_091313914.1.
- 4-Amino-5-hydroxymethyl-2-methylpyrimidine + ATP → 4-Amino-2-methyl-5-phosphomethylpyrimidine + ADP + H+ in the cytosol. Hydroxymethylpyrimidine kinase (ATP) (EC 2.7.1.49), encoded by WP_091306990.1 or WP_091318010.1.
- Chorismate ⇌ Isochorismate in the cytosol. Isochorismate synthase (EC 5.4.4.2), no gene assigned.
- H2O + Isochorismate → 2,3-Dihydro-2,3-dihydroxybenzoate + Pyruvate in the cytosol. Isochorismatase (EC 3.3.2.1), encoded by WP_091311552.1.
- 2,3-Dihydro-2,3-dihydroxybenzoate + NAD+ ⇌ 2,3-Dihydroxybenzoate + H+ + NADH in the cytosol. 2,3-dihydro-2,3-dihydroxybenzoate dehydrogenase (EC 1.3.1.28), encoded by WP_091313166.1.
- 2,3-Dihydroxybenzoate + ATP + H+ → (2,3-Dihydroxybenzoyl)adenylate + Diphosphate in the cytosol. 2,3-dihydroxybenzoate adenylate synthase (EC 2.7.7.58), no gene assigned.
- 3 (2,3-Dihydroxybenzoyl)adenylate + 3 L-seryl-AMP → 6 AMP + Enterochelin + 9 H+ in the cytosol. Enterochelin synthase, encoded by WP_091307227.1 or WP_091310698.1.
- 3-Methyl-2-oxobutanoate + H2O + 5,10-Methylenetetrahydrofolate → 2-Dehydropantoate + 5,6,7,8-Tetrahydrofolate in the cytosol. 3-methyl-2-oxobutanoate hydroxymethyltransferase (EC 2.1.2.11), encoded by panB.
- 2-Dehydropantoate + H+ + NADPH → NADP+ + (R)-Pantoate in the cytosol. 2-dehydropantoate 2-reductase (EC 1.1.1.169), encoded by WP_091307413.1 or WP_091312677.1.
- H2O + NAD+ → AMP + 2 H+ + NMN in the cytosol. NAD diphosphatase (EC 3.6.1.9), encoded by WP_091312737.1 or WP_091313907.1.
- ATP + H+ + NMN → NAD+ + Diphosphate in the cytosol. Nicotinamide-nucleotide adenylyltransferase (EC 2.7.7.18), encoded by WP_091305619.1 or WP_091322415.1.
- ATP + NAD+ → ADP + H+ + NADP+ in the cytosol. NAD kinase (EC 2.7.1.23), encoded by ACQPZN_RS11735 or WP_091310453.1.
- H2O + NAD+ → ADPribose + H+ + Nicotinamide in the cytosol. NAD nucleosidase (EC 3.5.1.-), no gene assigned.
- H2O + Nicotinamide → Nicotinate + Ammonium in the cytosol. Nicotinamidase (EC 3.5.1.19), encoded by WP_091313019.1 or WP_091320304.1.
- ATP + H2O + Nicotinate + 5-Phospho-alpha-D-ribose 1-diphosphate → ADP + Nicotinate D-ribonucleotide + Phosphate + Diphosphate in the cytosol. Nicotinic acid mononucleotide pyrophosphorylase (EC 6.3.4.21), encoded by WP_091313017.1.
- ATP + Deamino-NAD+ + Ammonium → AMP + H+ + NAD+ + Diphosphate in the cytosol. NAD synthase (nh3) (EC 6.3.1.5), encoded by WP_091319889.1 or WP_091319940.1.
- ATP + N Ribosylnicotinamide C11H15N2O5 → ADP + H+ + NMN in the cytosol. Ribosylnicotinamide kinase (EC 2.7.1.22), encoded by WP_091305896.1 or WP_091322415.1.
- ATP + H+ + L-Serine ⇌ Diphosphate + L-seryl-AMP in the cytosol. (L-seryl)adenylate synthase, encoded by WP_091305493.1 or WP_091309227.1.
- Hydroxymethylglutathione + NAD+ ⇌ S-Formylglutathione + H+ + NADH in the cytosol. Formaldehyde dehydrogenase (EC 1.1.1, 1.1.1.284), encoded by WP_091309925.1.
- S-Formylglutathione + H2O → Formate + Reduced glutathione + H+ in the cytosol. S-Formylglutathione hydralase (EC 3.1.2.12), encoded by WP_091306090.1.
- Formaldehyde + Reduced glutathione ⇌ Hydroxymethylglutathione in the cytosol. Formaldehyde glutathione ligase (spontaneous) (EC 4.4.1.22), spontaneous (no gene).
- O2 + Pyridoxine 5'-phosphate → Hydrogen peroxide + Pyridoxal 5'-phosphate in the cytosol. Pyridoxine 5'-phosphate oxidase (EC 1.4.3.5), encoded by WP_091313723.1 or WP_091314969.1.
- H2O + Pyridoxine 5'-phosphate → Phosphate + Pyridoxine in the cytosol. Pyridoxine 5-phosphate phosphatase (EC 3.1.3.74), encoded by WP_091306990.1 or WP_091316426.1 or ACQPZN_RS21600.
- ATP + Pyridoxine → ADP + H+ + Pyridoxine 5'-phosphate in the cytosol. Pyridoxine kinase (EC 2.7.1.35), encoded by WP_091306990.1.

Subsystem: Cofactor and Prosthetic Group Biosynthesis